MapMan bin: lipid metabolism > FA synthesis and FA elongation > acyl-CoA binding protein
Species: Eucalyptus grandis
Database: MapMan bin assignment (MapMan 3, Phytozome 201)
Identifier: 11.1.13
Parent bin: lipid metabolism > FA synthesis and FA elongation

Genes assigned to this bin (10):
- EUGRSUZ_B00620
- EUGRSUZ_L02127
- LOC104415095 (acyl-CoA-binding domain-containing protein 6)
- LOC104418458 (acyl-CoA-binding domain-containing protein 3)
- LOC104420854 (kelch domain-containing protein 3)
- LOC104424525 (acyl-CoA-binding domain-containing protein 2)
- LOC104430702 (acyl-CoA-binding domain-containing protein 4)
- LOC104436431 (acyl-CoA-binding protein)
- LOC104447823 (acyl-CoA-binding domain-containing protein 3)
- LOC104454138 (acyl-CoA-binding domain-containing protein 4)
